Receptor: ITGA2B
Organism: Pan troglodytes

Ligands in cell-cell communication lists:
CD40LG: listed by ConnectomeDB2025; inferred from the human pair; PMID 11875495, 22461623
FBLN2: listed by ConnectomeDB2025; inferred from the human pair; PMID 7543056
FGA: listed by ConnectomeDB2025; inferred from the human pair; PMID 15031111, 23551977
FGB: listed by ConnectomeDB2025; inferred from the human pair; PMID 15031111, 23551977
FGG: listed by ConnectomeDB2025; inferred from the human pair; PMID 15031111, 15378069, 18710925, 2018974, 23551977, 26631735
FN1: listed by ConnectomeDB2025; inferred from the human pair; PMID 15031111, 26631735, 8663002
ICAM4 (Intercellular adhesion molecule 4): listed by ConnectomeDB2025; inferred from the human pair; PMID 15355350
L1CAM: listed by ConnectomeDB2025; inferred from the human pair; PMID 9396761
RELN: listed by ConnectomeDB2025; inferred from the human pair; PMID 28943410
THBS1: listed by ConnectomeDB2025; inferred from the human pair; PMID 9169439
VTN: listed by ConnectomeDB2025; inferred from the human pair; PMID 1692034
VWF: listed by ConnectomeDB2025; inferred from the human pair; PMID 1737795